A KEGG organism pathway
Organism: Borrelia anserina (Prokaryotes > Bacteria > Spirochaetota > Borrelia)
Genes are placed on KEGG's reference pathway by orthology. The organism may not use every step.

## Reactions
* N-Succinyl-LL-2,6-diaminoheptanedioate => LL-2,6-Diaminoheptanedioate. N-Succinyl-LL-2,6-diaminoheptanedioate + H2O <=> Succinate + LL-2,6-Diaminoheptanedioate (R02734, EC 3.5.1.18). Catalysed by succinyl-diaminopimelate desuccinylase: N187_02805.
* meso-2,6-Diaminoheptanedioate => UDP-N-acetylmuramoyl-L-alanyl-gamma-D-glutamyl-meso-2,6-diaminopimelate. ATP + UDP-N-acetylmuramoyl-L-alanyl-D-glutamate + meso-2,6-Diaminoheptanedioate <=> ADP + Orthophosphate + UDP-N-acetylmuramoyl-L-alanyl-gamma-D-glutamyl-meso-2,6-diaminopimelate (R02788, EC 6.3.2.13). Catalysed by UDP-N-acetylmuramoyl-L-alanyl-D-glutamate--2,6-diaminopimelate ligase: N187_00950.
* UDP-N-acetylmuramoyl-L-alanyl-gamma-D-glutamyl-meso-2,6-diaminopimelate => UDP-N-acetylmuramoyl-L-alanyl-D-glutamyl-6-carboxy-L-lysyl-D-alanyl-D-alanine. ATP + UDP-N-acetylmuramoyl-L-alanyl-gamma-D-glutamyl-meso-2,6-diaminopimelate + D-Alanyl-D-alanine <=> ADP + Orthophosphate + UDP-N-acetylmuramoyl-L-alanyl-D-glutamyl-6-carboxy-L-lysyl-D-alanyl-D-alanine (R04617, EC 6.3.2.10). Catalysed by UDP-N-acetylmuramoyl-tripeptide--D-alanyl-D-alanine ligase: N187_01470.

The pathway described above: Lysine biosynthesis - Borrelia anserina
KEGG pathway bane00300
Class: Metabolism > Amino acid metabolism
